# Acylcarnitine nona-2,7-dienoylcarnitine (SMP0123436, PW124892)

Organism: Homo sapiens
Category: Metabolic

## Reactions among these elements
1. Malonyl-CoA => Acetyl-CoA + Carbon dioxide; catalyst: Malonyl-CoA decarboxylase, mitochondrial (MLYCD)
2. Acetyl-CoA + L-Carnitine <=> L-Acetylcarnitine + Coenzyme A; catalyst: Carnitine O-acetyltransferase (CRAT)
3. L-Acetylcarnitine + L-Carnitine => Acetyl-CoA + Coenzyme A; catalyst: Carnitine O-acetyltransferase (CRAT)
4. Acetyl-CoA => Malonyl-CoA; catalyst: Acetyl-CoA carboxylase 1 (ACACA)

## Proteins
Carnitine O-palmitoyltransferase 1, liver isoform (CPT1A, P50416); Long-chain fatty acid transport protein 1 (SLC27A1, Q6PCB7); Mitochondrial carnitine/acylcarnitine carrier protein (SLC25A20, O43772); Long-chain-fatty-acid--CoA ligase 1 (ACSL1, P33121); Acetyl-CoA carboxylase 1 (ACACA, Q13085); Malonyl-CoA decarboxylase, mitochondrial (MLYCD, O95822); Carnitine O-palmitoyltransferase 2, mitochondrial (CPT2, P23786); Carnitine O-acetyltransferase (CRAT, P43155); Transporter

## Genes in the diagram
SLC22A5

## Compounds and other labels in the diagram
Acetyl-CoA; Adenosine monophosphate; Adenosine triphosphate; Biotin; Carbon dioxide; Coenzyme A; Fatty Acids; L-Acetylcarnitine; L-Carnitine; Magnesium; Malonyl-CoA; Manganese; Pyrophosphate

## Summary
nona-2,7-dienoylcarnitine is an acylcarnitine. The general role of acylcarnitines is to transport acyl-groups, organic acids and fatty acids, from the cytoplasm into the mitochondria so that they can be broken down to produce energy. As part of this process, nona-2,7-dienoic acid is first transported into the cell via the long-chain fatty acid transport protein 1 (FATP1). Once inside the cell it undergoes a reaction to form an acyl-CoA derivative called nona-2,7-dienoyl-CoA. This reaction is facilitated by the long-chain fatty-acid CoA ligase 1 protein, which adds a CoA moiety to appropriate acyl groups. Many acyl-CoA groups will then further react with other zwitterionic compounds such as carnitine (to form acylcarnitines) and amino acids (to form acyl amides). The carnitine needed to form acylcarnitines inside the cell is transported into the cell by the organic cation/carnitine transporter 2. In forming an acylcarnitine derivative, nona-2,7-dienoyl-CoA reacts with L-carnitine to form nona-2,7-dienoylcarnitine. This reaction is catalyzed by carnitine O-palmitoyltransferase. This enzyme resides in the mitochondrial outer membrane. While this reaction takes place, the nona-2,7-dienoylcarnitine is moved into the mitochondrial intermembrane space. Following the reaction, the newly synthesized acylcarnitine is transported into the mitochondrial matrix by a mitochondrial carnitine/acylcarnitine carrier protein found in the mitochondrial inner membrane. Once in the matrix, nona-2,7-dienoylcarnitine can react with the carnitine O-palmitoyltransferase 2 enzyme found in the mitochondrial inner membrane to once again form nona-2,7-dienoyl-CoA and L-carnitine. nona-2,7-dienoyl-CoA then enters into the mitochondrial beta-oxidation pathway to form aceytl-CoA. Acetyl-CoA can go on to enter the TCA cycle, or it can react with L-carnitine to form L-acetylcarnitine in a reaction catalyzed by Carnitine O-acetyltransferase. This reaction can occur in both directions, and L-acetylcarnitine and CoA can react to form acetyl-CoA and L-carnitine in certain circumstances. Finally, acetyl-CoA in the cytosol can be catalyzed by acetyl-CoA carboxylase 1 to form malonyl-CoA, which inhibits the action of carnitine O-palmitoyltransferase 1, thereby preventing nona-2,7-dienoylcarnitine from forming and thereby preventing it from being transported into the mitochondria.

## References
PMID 1607358, PMID 8584017, PMID 14702039, PMID 12189492, PMID 7892212